D-tagatose 6-phosphate degradation in Salimicrobium jeotgali

Class: Carbohydrate metabolism. Proteins placed by automatic annotation (unreviewed entries).

Sub-pathway: D-glyceraldehyde 3-phosphate and glycerone phosphate from D-tagatose 6-phosphate
Step 1 of 2: tagatose-6-phosphate kinase (EC 2.7.1.144). Genes: MJ3_00765 (K2GFR9)
  D-tagatofuranose 6-phosphate + ATP = D-tagatofuranose 1,6-bisphosphate + ADP + H(+) [RHEA:12420]
